A KEGG organism pathway
Organism: Aedes aegypti (yellow fever mosquito) (Eukaryotes > Animals > Insects > Diptera)
Genes are placed on KEGG's reference pathway by orthology. The organism may not use every step.

Interactions and regulation (reference wiring, genes placed by orthology):
mio group (mio, Nup44A, Wdr24, Wdr59, Sec13) inhibits Iml1/Nprl2/Nprl3.
Iml1/Nprl2/Nprl3 inhibits RagA-B.
RagA-B binds RagC-D.
JhI-21/mnd/gb binds CD98hc.
AMP activates AMPKalpha.
AMPKalpha activates the complex of Tsc1/gig + 110681536 [TBC1D7]/5569232 [TBC1D7] by phosphorylation.
AMPKalpha inhibits Tor by phosphorylation.
The complex of Tsc1/gig + 110681536 [TBC1D7]/5569232 [TBC1D7] inhibits Rheb.
Rheb activates Tor.
Tor binds Lst8, raptor/5568448 [RAPTOR] and Tti1.
Tor activates CLIP-190, Lpin and S6k by phosphorylation.
Tor inhibits Atg1 by phosphorylation.
S6k activates eIF4B and RpS6 by phosphorylation.
The complex of Lkb1 + Stlk + Mo25 activates AMPKalpha by phosphorylation.
Vha44 group (Vha44, Vha36-1, Vha26, VhaSFD, 5571080 [ATPeV1A], 110680553 [ATPeV1B], 5567068 [ATPeV1B], 5574816 [ATPeV1F], 5568880 [ATPeV1G], 5576835 [ATPeV1G]) activates Lamtor1 group (Lamtor1, Lamtor2, Lamtor3, Lamtor4, Lamtor5).
Lamtor1 group activates the complex of RagA-B + RagC-D.
The complex of RagA-B + RagC-D activates Tor.
110680767 [FNIP2]/5570328 [FNIP2] binds BHD.
The complex of BHD + 110680767 [FNIP2]/5570328 [FNIP2] activates the complex of RagA-B + RagC-D.
Skp2 inhibits RagA-B by ubiquitination.
wg group (wg, Wnt5, Wnt6, Wnt2, Wnt4, Wnt10, 5571157 [WNT7]) activates the complex of fz4 group (fz4, fz2, 5572716 [FZD1_7], 5577310 [FZD1_7], 5568405 [FZDN]) + arr.
The complex of fz4 group + arr activates dsh.
dsh inhibits sgg.
sgg activates the complex of Tsc1/gig + 110681536 [TBC1D7]/5569232 [TBC1D7] by phosphorylation.
fz4 group binds arr.
IKKbeta inhibits the complex of Tsc1/gig + 110681536 [TBC1D7]/5569232 [TBC1D7] by phosphorylation.
drk activates Sos.
Sos activates Ras85D.
Ras85D activates 5579530 [BRAF].
5579530 [BRAF] activates Dsor1 by phosphorylation.
Dsor1 activates rl by phosphorylation.
rl activates 5564884 [RPS6KA] by phosphorylation.
rl inhibits the complex of Tsc1/gig + 110681536 [TBC1D7]/5569232 [TBC1D7] by phosphorylation.
5564884 [RPS6KA] inhibits the complex of Tsc1/gig + 110681536 [TBC1D7]/5569232 [TBC1D7] by phosphorylation.
Pten inhibits Phosphatidylinositol-3,4,5-trisphosphate by phosphorylation.
Phosphatidylinositol-3,4,5-trisphosphate activates Pdk1/5567990 [PDPK1].
Pdk1/5567990 [PDPK1] activates Akt by phosphorylation.
Akt inhibits the complex of Tsc1/gig + 110681536 [TBC1D7]/5569232 [TBC1D7] by phosphorylation.
S6k inhibits chico by phosphorylation.
chico activates Pi3K92E/Pi3K21B by phosphorylation.
Pi3K92E/Pi3K21B activates Phosphatidylinositol-3,4,5-trisphosphate.
Pi3K92E/Pi3K21B activates Tor by phosphorylation.
Tor binds rictor.
Tor activates Rho1 and Pkc53E by phosphorylation.
rictor binds Sin1.

Genes:
JhI-21 (5563721): Y+L amino acid transporter 2 [K13780]
mnd (5563827): Y+L amino acid transporter 2 [K13780]
gb (5574983): Y+L amino acid transporter 2 [K13780]
CD98hc (5574966): neutral and basic amino acid transport protein rBAT isoform X2 [K06519]
5571080: V-type proton ATPase catalytic subunit A [K02145; EC 7.1.2.2]
110680553: LOW QUALITY PROTEIN: V-type proton ATPase subunit B-like [K02147]
5567068: V-type proton ATPase subunit B [K02147]
Vha44 (5566119): V-type proton ATPase subunit C isoform X1 [K02148]
Vha36-1 (5572478): V-type proton ATPase subunit D 1 [K02149]
Vha26 (5575718): V-type proton ATPase subunit E [K02150]
5574816: V-type proton ATPase subunit F [K02151]
5568880: V-type proton ATPase subunit G [K02152]
5576835: V-type proton ATPase subunit G [K02152]
VhaSFD (5568081): V-type proton ATPase subunit H isoform X2 [K02144]
Lamtor1 (5563671): ragulator complex protein LAMTOR1 [K20397]
Lamtor2 (5573518): ragulator complex protein LAMTOR2 homolog [K20398]
Lamtor3 (5564062): ragulator complex protein LAMTOR3 homolog [K04370]
Lamtor4 (110676274): ragulator complex protein LAMTOR4 homolog [K20399]
Lamtor5 (23687739): ragulator complex protein LAMTOR5 homolog [K16344]
BHD (5570665): folliculin [K09594]
110680767: LOW QUALITY PROTEIN: folliculin-interacting protein 2-like [K20401]
5570328: folliculin-interacting protein 2 [K20401]
RagA-B (5568836): ras-related GTP-binding protein A [K16185]
RagC-D (5566141): ras-related GTP-binding protein C [K16186]
mio (5579066): GATOR complex protein MIOS [K20407]
Nup44A (5567856): nucleoporin SEH1 [K14299]
Wdr24 (5568063): GATOR complex protein WDR24 [K20408]
Wdr59 (5564612): GATOR complex protein WDR59 isoform X2 [K20409]
Sec13 (5576003): protein SEC13 homolog [K14004]
Iml1 (5576958): GATOR complex protein DEPDC5 isoform X1 [K20404]
Nprl2 (5567951): GATOR complex protein NPRL2 [K20405]
Nprl3 (5568601): GATOR complex protein NPRL3 [K20406]
Skp2 (5565946): S-phase kinase-associated protein 2 [K03875]
5568448: target of rapamycin complex 1 subunit mip1 [K07204]
raptor (5569506): regulatory-associated protein of mTOR [K07204]
Tor (5565894): target of rapamycin [K07203; EC 2.7.11.1]
Lst8 (5566776): protein LST8 homolog [K08266]
Tti1 (5565936): TELO2-interacting protein 1 homolog [K20403]
CLIP-190 (5579471): LOW QUALITY PROTEIN: restin homolog [K10421]
Lpin (5566142): phosphatidate phosphatase LPIN3 [K15728; EC 3.1.3.4]
Atg1 (5579092): serine/threonine-protein kinase ULK2 isoform X1 [K08269; EC 2.7.11.1]
eIF4EHP (5567073): eukaryotic translation initiation factor 4E type 2 isoform X2 [K03259]
eIF4E1 (5573015): eukaryotic translation initiation factor 4E isoform X1 [K03259]
S6k (5566289): ribosomal protein S6 kinase beta-2 isoform X1 [K04688; EC 2.7.11.1]
eIF4B (5580021): eukaryotic translation initiation factor 4B isoform X1 [K03258]
RpS6 (5563590): 40S ribosomal protein S6 [K02991]
Stlk (5569182): STE20-related kinase adapter protein alpha [K08271]
Lkb1 (5567293): serine/threonine-protein kinase stk11 [K07298; EC 2.7.11.1]
Mo25 (5576594): protein Mo25 [K08272]
AMPKalpha (5568845): 5'-AMP-activated protein kinase catalytic subunit alpha-2 [K07198; EC 2.7.11.31]
Tsc1 (5580190): hamartin [K07206]
gig (5569538): tuberin isoform X1 [K07207]
110681536: TBC1 domain family member 7-like [K20396]
5569232: LOW QUALITY PROTEIN: TBC1 domain family member 7 [K20396]
Rheb (5570234): GTP-binding protein Rheb homolog [K07208]
wg (5573815): protein Wnt-1 [K03209]
Wnt5 (5579522): protein Wnt-5 [K00444]
Wnt6 (5564830): protein Wnt-6 [K00445]
Wnt2 (5570378): protein Wnt-2 [K00572]
5571157: protein Wnt-1 [K00572]
Wnt4 (5573817): protein Wnt-4 [K01064]
Wnt10 (5564833): protein Wnt-10a [K01357]
5572716: frizzled [K02432]
5577310: frizzled [K02432]
fz4 (5570422): frizzled-4 [K02354]
fz2 (5568380): frizzled-2 [K02375]
5568405: frizzled-3 [K04690]
arr (5572397): low-density lipoprotein receptor-related protein 6 [K03068]
dsh (5570297): segment polarity protein dishevelled isoform X3 [K02353]
sgg (5566167): glycogen synthase kinase-3 beta isoform X2 [K03083; EC 2.7.11.26]
IKKbeta (5577620): inhibitor of nuclear factor kappa-B kinase subunit beta [K07209; EC 2.7.11.10]
110679401: uncharacterized protein LOC110679401 [K04526]
5567483: LIRP [K04526]
5567485: probable insulin-like peptide 2 isoform X1 [K04526]
5567486: uncharacterized protein LOC5567486 [K04526]
drk (5564363): protein enhancer of sevenless 2B isoform X1 [K04364]
Sos (5568816): protein son of sevenless isoform X1 [K03099]
Ras85D (5575808): GTPase HRas [K07827]
5579530: raf homolog serine/threonine-protein kinase phl [K04365; EC 2.7.11.1]
Dsor1 (5576696): dual specificity mitogen-activated protein kinase kinase dSOR1 [K04368; EC 2.7.12.2]
rl (5578960): mitogen-activated protein kinase 1 isoform X1 [K04371; EC 2.7.11.24]
5564884: LOW QUALITY PROTEIN: ribosomal protein S6 kinase 2 beta [K04373; EC 2.7.11.1]
chico (5569675): insulin receptor substrate 2 isoform X1 [K16172]
Pi3K21B (5578257): uncharacterized protein LOC5578257 isoform X1 [K02649]
Pi3K92E (5576468): phosphatidylinositol 4,5-bisphosphate 3-kinase catalytic subunit beta isoform [K00922; EC 2.7.1.153]
Pten (23687644): uncharacterized protein LOC23687644 isoform X1 [K01110; EC 3.1.3.16, 3.1.3.48, 3.1.3.67]
5567990: 3-phosphoinositide-dependent protein kinase 1 [K06276; EC 2.7.11.1]
Pdk1 (5569001): 3-phosphoinositide-dependent protein kinase 1 isoform X1 [K06276; EC 2.7.11.1]
Akt (5571066): RAC serine/threonine-protein kinase [K04456; EC 2.7.11.1]
Sin1 (5578355): stress-activated map kinase-interacting protein 1 [K20410]
rictor (5572395): rapamycin-insensitive companion of mTOR [K08267]
Rho1 (5577289): ras-like GTP-binding protein Rho1 isoform X1 [K04513]
Pkc53E (5568580): protein kinase C, brain isozyme isoform X1 [K02677; EC 2.7.11.13]

This pathway is mTOR signaling pathway - Aedes aegypti (yellow fever mosquito).
KEGG pathway aag04150
Class: Environmental Information Processing > Signal transduction

The mammalian (mechanistic) target of rapamycin (mTOR) is a highly conserved serine/threonine protein kinase, which exists in two complexes termed mTOR complex 1 (mTORC1) and 2 (mTORC2). mTORC1 contains mTOR, Raptor, PRAS40, Deptor, mLST8, Tel2 and Tti1. mTORC1 is activated by the presence of growth factors, amino acids, energy status, stress and oxygen levels to regulate several biological processes, including lipid metabolism, autophagy, protein synthesis and ribosome biogenesis. On the other hand, mTORC2, which consists of mTOR, mSin1, Rictor, Protor, Deptor, mLST8, Tel2 and Tti1, responds to growth factors and controls cytoskeletal organization, metabolism and survival.
